Subunit: FKBP15
Organism: Homo sapiens

Predicted complexes listed under this subunit:
- FKBP15, CCBE1 [hu.MAP3]
- ITPRID2, FKBP15 [hu.MAP2]
- FKBP15, NCKAP5L, EXOC1 [hu.MAP2]